EMBL GEMs Deinococcus proteolyticus MRP: Glycine and Serine Metabolism
Organism: Deinococcus proteolyticus MRP
10 reactions and 15 genes.
The model file names no subsystems; reactions are grouped by the subsystem or pathway that their identifiers have in BiGG, VMH, KEGG or MetaCyc, so a group may be only a fragment of its pathway.

1. Alanine glyoxylate aminotransferase  irreversible, EC 2.6.1.44
   L-Alanine + Glyoxylate ⇌ Glycine + Pyruvate  (cytosol)
   Genes: WP_013615272.1

2. Glycine hydroxymethyltransferase, reversible, EC 2.1.2.1
   L-Serine + 5,6,7,8-Tetrahydrofolate ⇌ Glycine + H2O + 5,10-Methylenetetrahydrofolate  (cytosol)
   Genes: WP_013615313.1

3. Glycine C-acetyltransferase, EC 2.3.1.37
   Acetyl-CoA + Glycine ⇌ L-2-Amino-3-oxobutanoate + Coenzyme A  (cytosol)
   Genes: WP_013615735.1

4. D-serine dehydrogenase
   Nicotinamide adenine dinucleotide phosphate + D-Serine ⇌ 2-Aminomalonate semialdehyde + H+ + Nicotinamide adenine dinucleotide phosphate - reduced  (cytosol)
   Genes: WP_013615356.1

5. L-serine dehydrogenase, EC 1.1.1.276
   Nicotinamide adenine dinucleotide phosphate + L-Serine ⇌ 2-Aminomalonate semialdehyde + H+ + Nicotinamide adenine dinucleotide phosphate - reduced  (cytosol)
   Genes: WP_013615350.1 or WP_013615356.1

6. Phosphoglycerate dehydrogenase, EC 1.1.1.95
   3-Phospho-D-glycerate + Nicotinamide adenine dinucleotide → 3-Phosphohydroxypyruvate + H+ + Nicotinamide adenine dinucleotide - reduced  (cytosol)
   Genes: WP_013614402.1 or WP_013623177.1

7. Phosphoserine transaminase, EC 2.6.1.52
   3-Phosphohydroxypyruvate + L-Glutamate → 2-Oxoglutarate + O-Phospho-L-serine  (cytosol)
   Genes: WP_013623178.1

8. Phosphoserine phosphatase (L-serine), EC 3.1.3.3
   H2O + O-Phospho-L-serine → Phosphate + L-Serine  (cytosol)
   Genes: WP_013614694.1 or WP_013615330.1 or WP_013623179.1

9. L-serine deaminase, EC 4.3.1.19
   L-Serine → Ammonium + Pyruvate  (cytosol)
   Genes: WP_013614146.1 or (WP_013615568.1 and WP_013615569.1)

10. L-threonine dehydrogenase, EC 1.1.1.103
   Nicotinamide adenine dinucleotide + L-Threonine → L-2-Amino-3-oxobutanoate + H+ + Nicotinamide adenine dinucleotide - reduced  (cytosol)
   Genes: WP_041222342.1

Genes: WP_013615272.1, WP_013615356.1, WP_013615313.1, WP_013615735.1, WP_013615350.1, WP_013614402.1, WP_013623177.1, WP_013623178.1, WP_013614694.1, WP_013615330.1, WP_013623179.1, WP_013614146.1, WP_013615568.1, WP_013615569.1, WP_041222342.1